L-histidine biosynthesis in Neonectria ditissima

Class: Amino-acid biosynthesis. Proteins placed by automatic annotation (unreviewed entries).

Sub-pathway: L-histidine from 5-phospho-alpha-D-ribose 1-diphosphate
Step 1 of 9: ATP phosphoribosyltransferase (EC 2.4.2.17). Genes: AK830_g1681 (A0A0P7BTU4)
  1-(5-phospho-beta-D-ribosyl)-ATP + diphosphate = 5-phospho-alpha-D-ribose 1-diphosphate + ATP [RHEA:18473]
Step 3 of 9: phosphoribosyl-AMP cyclohydrolase (EC 3.5.4.19); phosphoribosyl-ATP diphosphatase (EC 3.6.1.31); histidinol dehydrogenase (EC 1.1.1.23). Genes: AK830_g7958 (A0A0P7AVQ4)
  1-(5-phospho-beta-D-ribosyl)-5'-AMP + H2O = 1-(5-phospho-beta-D-ribosyl)-5-[(5-phospho-beta-D-ribosylamino)methylideneamino]imidazole-4-carboxamide [RHEA:20049]
  1-(5-phospho-beta-D-ribosyl)-ATP + H2O = 1-(5-phospho-beta-D-ribosyl)-5'-AMP + diphosphate + H(+) [RHEA:22828]
  L-histidinol + 2 NAD(+) + H2O = L-histidine + 2 NADH + 3 H(+) [RHEA:20641]
Step 4 of 9: 1-(5-phosphoribosyl)-5-[(5-phosphoribosylamino)methylideneamino]imidazole-4-carboxamide isomerase (EC 5.3.1.16). Genes: AK830_g4999 (A0A0P7B582)
  1-(5-phospho-beta-D-ribosyl)-5-[(5-phospho-beta-D-ribosylamino)methylideneamino]imidazole-4-carboxamide = 5-[(5-phospho-1-deoxy-D-ribulos-1-ylimino)methylamino]-1-(5-phospho-beta-D-ribosyl)imidazole-4-carboxamide [RHEA:15469]
Step 5 of 9: imidazole glycerol-phosphate synthase (EC 4.3.2.10); glutaminase (EC 3.5.1.2). Genes: AK830_g1789 (A0A0P7BWC3)
  5-[(5-phospho-1-deoxy-D-ribulos-1-ylimino)methylamino]-1-(5-phospho-beta-D-ribosyl)imidazole-4-carboxamide + L-glutamine = D-erythro-1-(imidazol-4-yl)glycerol 3-phosphate + 5-amino-1-(5-phospho-beta-D-ribosyl)imidazole-4-carboxamide + L-glutamate + H(+) [RHEA:24793]
  L-glutamine + H2O = L-glutamate + NH4(+) [RHEA:15889]
Step 6 of 9: imidazoleglycerol-phosphate dehydratase (EC 4.2.1.19). Genes: AK830_g2545 (A0A0P7BB18)
  D-erythro-1-(imidazol-4-yl)glycerol 3-phosphate = 3-(imidazol-4-yl)-2-oxopropyl phosphate + H2O [RHEA:11040]
Step 8 of 9: histidinol-phosphatase (EC 3.1.3.15). Genes: AK830_g480 (A0A0P7B7I7)
  L-histidinol phosphate + H2O = L-histidinol + phosphate [RHEA:14465]
Step 9 of 9: histidinol dehydrogenase (EC 1.1.1.23). Genes: AK830_g3651 (A0A0P7BNH3)
  L-histidinol + 2 NAD(+) + H2O = L-histidine + 2 NADH + 3 H(+) [RHEA:20641]
